L-phenylalanine biosynthesis in Echinicola vietnamensis DSM 17526

Class: Amino-acid biosynthesis. Proteins placed by automatic annotation (unreviewed entries).

Sub-pathway: phenylpyruvate from prephenate
Step 1 of 1: prephenate dehydratase (EC 4.2.1.51). Genes: Echvi_0123 (L0FUR4)
  prephenate + H(+) = 3-phenylpyruvate + CO2 + H2O [RHEA:21648]
